A KEGG organism pathway
Organism: Xanthomonas euroxanthea (Prokaryotes > Bacteria > other Gammaproteobacteria > Xanthomonas)
Projected from a reference pathway through KEGG orthologs, so not all of it need apply to this organism.
Only part of this genome's gene assignments is listed here.

Reactions:
  Succinate semialdehyde => Succinate. Succinate semialdehyde + NAD+ + H2O <=> Succinate + NADH + H+ (R00713, EC 1.2.1.16). Catalysed by succinate-semialdehyde dehydrogenase / glutarate-semialdehyde dehydrogenase: XSP_002452.
  Succinate semialdehyde => Succinate. Succinate semialdehyde + NADP+ + H2O <=> Succinate + NADPH + H+ (R00714, EC 1.2.1.16, 1.2.1.79). Catalysed by succinate-semialdehyde dehydrogenase / glutarate-semialdehyde dehydrogenase: XSP_002452.
  L-Glutamate <=> Ammonia + 2-Oxoglutarate. L-Glutamate + NAD+ + H2O <=> 2-Oxoglutarate + Ammonia + NADH + H+ (R00243, EC 1.4.1.2). Catalysed by glutamate dehydrogenase: XSP_002482.
  L-Glutamate <=> Ammonia + 2-Oxoglutarate. L-Glutamate + NADP+ + H2O <=> 2-Oxoglutarate + Ammonia + NADPH + H+ (R00248, EC 1.4.1.13). Catalysed by glutamate synthase (NADPH) large chain: gltB (XSP_000033).
  L-Glutamine + 2-Oxoglutarate => L-Glutamate. 2 L-Glutamate + NADP+ <=> L-Glutamine + 2-Oxoglutarate + NADPH + H+ (R00114, EC 1.4.1.13). Catalysed by glutamate synthase (NADPH) large chain: gltB.
  L-Glutamate => L-Glutamine. ATP + L-Glutamate + Ammonia <=> ADP + Orthophosphate + L-Glutamine (R00253, EC 6.3.1.2). Catalysed by glutamine synthetase: glnA (XSP_000205), XSP_002462, XSP_002464.
  L-Glutamine => Ammonia + L-Glutamate. L-Glutamine + H2O <=> L-Glutamate + Ammonia (R00256, EC 6.3.5.5). Catalysed by carbamoyl-phosphate synthase large subunit: carB (XSP_001964); carbamoyl-phosphate synthase small subunit: carA (XSP_001962).
  L-Glutamine => Carbamoyl phosphate. 2 ATP + L-Glutamine + HCO3- + H2O <=> 2 ADP + Orthophosphate + L-Glutamate + Carbamoyl phosphate (R00575, EC 6.3.5.5). Catalysed by carbamoyl-phosphate synthase large subunit: carB; carbamoyl-phosphate synthase small subunit: carA.
  L-Glutamine => D-Glucosamine 6-phosphate. L-Glutamine + D-Fructose 6-phosphate <=> L-Glutamate + D-Glucosamine 6-phosphate (R00768, EC 2.6.1.16). Catalysed by glutamine---fructose-6-phosphate transaminase (isomerizing): XSP_000735, glmS (XSP_003460).
  L-Glutamine => 5-Phosphoribosylamine. 5-Phosphoribosylamine + Diphosphate + L-Glutamate <=> L-Glutamine + 5-Phospho-alpha-D-ribose 1-diphosphate + H2O (R01072, EC 2.4.2.14). Catalysed by amidophosphoribosyltransferase: purF (XSP_001014).
  (S)-1-Pyrroline-5-carboxylate <=> L-Glutamate. (S)-1-Pyrroline-5-carboxylate + NAD+ + 2 H2O <=> L-Glutamate + NADH + H+ (R00707, EC 1.2.1.88). Catalysed by RHH-type transcriptional regulator, proline utilization regulon repressor / proline dehydrogenase / delta 1-pyrroline-5-carboxylate dehydrogenase: putA (XSP_003691).
  (S)-1-Pyrroline-5-carboxylate <=> L-Glutamate. (S)-1-Pyrroline-5-carboxylate + NADP+ + 2 H2O <=> L-Glutamate + NADPH + H+ (R00708, EC 1.2.1.88). Catalysed by RHH-type transcriptional regulator, proline utilization regulon repressor / proline dehydrogenase / delta 1-pyrroline-5-carboxylate dehydrogenase: putA.
  L-Alanine <=> Pyruvate. L-Alanine + 2-Oxoglutarate <=> Pyruvate + L-Glutamate (R00258, EC 2.6.1.2). Catalysed by alanine-synthesizing transaminase: XSP_003331.
  L-Asparagine => L-Aspartate. L-Asparagine + H2O <=> L-Aspartate + Ammonia (R00485, EC 3.5.1.1). Catalysed by L-asparaginase / beta-aspartyl-peptidase: XSP_000251.
  L-Aspartate <=> L-Asparagine. ATP + L-Aspartate + L-Glutamine + H2O <=> AMP + Diphosphate + L-Asparagine + L-Glutamate (R00578, EC 6.3.5.4). Catalysed by asparagine synthase (glutamine-hydrolysing): XSP_000596, asnB (XSP_001469), asnB (XSP_001512).
  N6-(1,2-Dicarboxyethyl)-AMP => Fumarate. N6-(1,2-Dicarboxyethyl)-AMP <=> Fumarate + AMP (R01083, EC 4.3.2.2). Catalysed by adenylosuccinate lyase: purB (XSP_001606).
  L-Aspartate => N-(L-Arginino)succinate. ATP + L-Citrulline + L-Aspartate <=> AMP + Diphosphate + N-(L-Arginino)succinate (R01954, EC 6.3.4.5). Catalysed by argininosuccinate synthase: XSP_002366.
  N-(L-Arginino)succinate => Fumarate. N-(L-Arginino)succinate <=> Fumarate + L-Arginine (R01086, EC 4.3.2.1). Catalysed by argininosuccinate lyase: XSP_002361.

The pathway described above: Alanine, aspartate and glutamate metabolism - Xanthomonas euroxanthea
KEGG pathway xeu00250
Class: Metabolism > Amino acid metabolism
